A KEGG organism pathway
Organism: Lynx rufus (bobcat) (Eukaryotes > Animals > Mammals > Carnivora)
Derived from the reference map by orthology, which does not show that the pathway is active here.

Interactions and regulation (reference wiring, genes placed by orthology)
MYC induces expression of CCND2.
ITGAL/ITGB2 binds ICAM1.
ICAM1 activates HRAS/KRAS/NRAS.
HRAS/KRAS/NRAS activates MAP2K1/MAP2K2.
MAP2K1/MAP2K2 activates MAPK3/MAPK1.
ICAM1 binds ITGAL/ITGB2.
CALR indirectly activates Calcium cation.
Calcium cation activates PPP3CB group (PPP3CB, PPP3CA, PPP3CC, PPP3R2, PPP3R1).
PPP3CB group activates NFATC1 group (NFATC1, NFATC2, NFATC3, NFATC4) by dephosphorylation.
NFATC1 group induces expression of IL2.
CANX indirectly activates Calcium cation.
IL2RB/IL2RG activates JAK1/JAK3.
JAK1/JAK3 activates STAT5B/124522097 [STAT5A] by phosphorylation.
STAT5B/124522097 [STAT5A] induces expression of IL2.
B2M binds 124514607 [MHC1] group (124514607 [MHC1], 124528147 [MHC1], 124528156 [MHC1], 124528157 [MHC1], 124528159 [MHC1], 124528160 [MHC1], 124528392 [MHC1]).
FDPS indirectly activates HRAS/KRAS/NRAS.
124501072 [CDKN2B] inhibits the complex of CDK4 + CCND1/CCND2/CCND3.
The complex of CDK4 + CCND1/CCND2/CCND3 phosphorylates RB1.
RB1 dissociates from E2F1/E2F2/E2F3.
MAD1L1 activates the complex of BUB1B + MAD2L1 + BUB3.
MAD2L1 inhibits CDC20/124509126 [CDC20].
BUB1B inhibits JUN.
JUN induces expression of MMP7.
ANAPC1 group (ANAPC1, ANAPC2, CDC27, ANAPC4, ANAPC5, CDC16, ANAPC7, CDC23, ANAPC10, CDC26, ANAPC13, ANAPC15, ANAPC16) inhibits PTTG1/124508736 [PTTG]/124515405 [PTTG] and CCNB2 by ubiquitination.
PTTG1/124508736 [PTTG]/124515405 [PTTG] inhibits ESPL1.
ATM/ATR activates CHEK1/CHEK2 by phosphorylation.
CHEK1/CHEK2 activates TP53 by phosphorylation.
TP53 induces expression of CDKN1A.
CDKN1A inhibits the complex of CCNA1 group (CCNA1, CCNA2, CCNE1, CCNE2) + CDK2.
The complex of CCNA1 group + CDK2 phosphorylates RB1.
124525759 [CDKN2A] inhibits the complex of CDK4 + CCND1/CCND2/CCND3.
TNF activates TNFRSF1A.
TNFRSF1A indirectly activates MAP3K1 and MAP3K3.
MAP3K3 activates the complex of IKBKB + IKBKG + CHUK by phosphorylation.
The complex of IKBKB + IKBKG + CHUK phosphorylates NFKBIA.
NFKBIA dissociates from NFKB1/RELA.
NFKB1/RELA induces expression of IL2, IL2RA, IL15, IL6, CSF2, LTA, BCL2L1 and XIAP.
MAP3K1 activates MAP2K4 by phosphorylation.
MAP2K4 activates MAPK8/MAPK9/MAPK10 by phosphorylation.
MAPK8/MAPK9/MAPK10 activates JUN by phosphorylation.
IL1R1/IL1R2 indirectly activates MAP3K3.
PIK3R3 group (PIK3R3, PIK3R1, PIK3R2, PIK3CD, PIK3CB, PIK3CA) activates Phosphatidylinositol-3,4,5-trisphosphate.
Phosphatidylinositol-3,4,5-trisphosphate activates AKT3/AKT2/AKT1.
AKT3/AKT2/AKT1 indirectly activates JUN and the complex of IKBKB + IKBKG + CHUK.
DLG1 activates PTEN.
PTEN inhibits Phosphatidylinositol-3,4,5-trisphosphate.
124504775 [CD3D]/124504771 [CD3E]/124504774 [CD3G] indirectly activates MAP3K3.
LTBR indirectly activates MAP3K14.
MAP3K14 activates CHUK by phosphorylation.
CHUK activates RELB/NFKB2.
RELB/NFKB2 induces expression of IL2, IL2RA, IL15, IL6, CSF2, LTA, BCL2L1 and XIAP.
CD40 indirectly activates MAP3K14.
TNFRSF13C indirectly activates MAP3K14.
IKBKG activates CHUK.
TGFB1/TGFB2/TGFB3 activates TGFBR1/TGFBR2.
TGFBR1/TGFBR2 activates SMAD2/SMAD3 by phosphorylation.
ADCY1 group (ADCY1, ADCY2, ADCY3, ADCY4, ADCY5, ADCY6, ADCY7, ADCY8, ADCY9) activates 3',5'-Cyclic AMP.
3',5'-Cyclic AMP activates PRKACB/PRKACA.
PRKACB/PRKACA activates CREB1 group (CREB1, CREB3, CREB3L1, CREB3L4, CREB3L2, CREB3L3, ATF2, ATF4, CREB5, ATF6B) by phosphorylation.
CREB1 group induces expression of CCND1.
NFYB induces expression of 124527968 [MHC2] group (124527968 [MHC2], 124527969 [MHC2], 124527970 [MHC2], 124528564 [MHC2], 124528600 [MHC2], 124528621 [MHC2], 124528730 [MHC2], 124528769 [MHC2], 124528840 [MHC2], 124529193 [MHC2], 124529194 [MHC2]).
The complex of SRF + ELK4 group (ELK4, ELK1, SPI1, ETS1, ETS2) induces expression of FOS, EGR1, FOSL1 and EGR2.
TCF3 induces expression of POLB, LCK, BAX and CDKN2C.
MYC induces expression of TERT.

Genes
FDPS (124521853): farnesyl pyrophosphate synthase isoform X1 [K00787; EC 2.5.1.1, 2.5.1.10]
PIK3CD (124514827): phosphatidylinositol-4,5-bisphosphate 3-kinase catalytic subunit alpha/beta/delta [K00922; EC 2.7.1.153]
PIK3CB (124525968): phosphatidylinositol-4,5-bisphosphate 3-kinase catalytic subunit alpha/beta/delta [K00922; EC 2.7.1.153]
PIK3CA (124527077): phosphatidylinositol-4,5-bisphosphate 3-kinase catalytic subunit alpha/beta/delta [K00922; EC 2.7.1.153]
PTEN (124518602): phosphatidylinositol 3,4,5-trisphosphate 3-phosphatase and dual-specificity protein phosphatase PTEN [K01110; EC 3.1.3.16, 3.1.3.48, 3.1.3.67]
MMP7 (124506481): matrilysin [K01397; EC 3.4.24.23]
CDK4 (124501159): cyclin-dependent kinase 4 isoform X1 [K02089; EC 2.7.11.22]
BAX (124510927): apoptosis regulator BAX [K02159]
BUB3 (124507204): mitotic checkpoint protein BUB3 isoform X1 [K02180]
CDK2 (124502320): cyclin-dependent kinase 2 isoform X1 [K02206; EC 2.7.11.22]
CHEK1 (124505184): serine/threonine-protein kinase Chk1 isoform X1 [K02216; EC 2.7.11.1]
POLB (124520494): DNA polymerase beta isoform X1 [K02330; EC 2.7.7.7, 4.2.99.-]
ESPL1 (124502024): separin-like [K02365; EC 3.4.22.49]
MAD2L1 (124520996): mitotic spindle assembly checkpoint protein MAD2A [K02537]
NFKB1 (124520800): nuclear factor NF-kappa-B p105 subunit [K02580]
PIK3R3 (124514527): phosphoinositide-3-kinase regulatory subunit alpha/beta/delta [K02649]
PIK3R1 (124517840): phosphoinositide-3-kinase regulatory subunit alpha/beta/delta [K02649]
PIK3R2 (124523730): phosphoinositide-3-kinase regulatory subunit alpha/beta/delta [K02649]
ETS1 (124506258): protein C-ets-1 isoform X1 [K02678]
HRAS (124527565): GTPase HRas [K02833]
TNF (124528979): tumor necrosis factor superfamily, member 2 [K03156]
TNFRSF1A (124501088): tumor necrosis factor receptor superfamily member 1A [K03158]
LTBR (124502225): lymphotoxin beta receptor TNFR superfamily member 3 [K03159]
CD40 (124504027): tumor necrosis factor receptor superfamily member 5 [K03160]
ANAPC1 (124503517): anaphase-promoting complex subunit 1 [K03348]
ANAPC2 (124522396): anaphase-promoting complex subunit 2 [K03349]
CDC27 (124513558): cell division cycle protein 27 homolog isoform X1 [K03350]
ANAPC4 (124520599): anaphase-promoting complex subunit 4 [K03351]
ANAPC5 (124518394): anaphase-promoting complex subunit 5 isoform X1 [K03352]
CDC16 (124514035): cell division cycle protein 16 homolog isoform X1 [K03353]
ANAPC7 (124518304): anaphase-promoting complex subunit 7 [K03354]
CDC23 (124516099): cell division cycle protein 23 homolog [K03355]
ANAPC10 (124520962): anaphase-promoting complex subunit 10 isoform X1 [K03357]
CDC26 (124503246): anaphase-promoting complex subunit CDC26 isoform X1 [K03359]
124509126: LOW QUALITY PROTEIN: cell division cycle protein 20 homolog [K03363]
CDC20 (124514669): cell division cycle protein 20 homolog isoform X1 [K03363]
PRKACB (124514583): cAMP-dependent protein kinase catalytic subunit beta isoform X1 [K04345; EC 2.7.11.11]
PRKACA (124524048): cAMP-dependent protein kinase catalytic subunit alpha isoform X1 [K04345; EC 2.7.11.11]
PPP3CB (124506908): serine/threonine-protein phosphatase 2B catalytic subunit [K04348; EC 3.1.3.16]
PPP3CA (124519949): serine/threonine-protein phosphatase 2B catalytic subunit [K04348; EC 3.1.3.16]
PPP3CC (124521006): serine/threonine-protein phosphatase 2B catalytic subunit [K04348; EC 3.1.3.16]
MAP2K1 (124508471): dual specificity mitogen-activated protein kinase kinase 1 [K04368; EC 2.7.12.2]
MAP2K2 (124524782): dual specificity mitogen-activated protein kinase kinase 2 isoform X1 [K04369; EC 2.7.12.2]
MAPK3 (124517731): mitogen-activated protein kinase 3 isoform X1 [K04371; EC 2.7.11.24]
MAPK1 (124519861): mitogen-activated protein kinase 1 [K04371; EC 2.7.11.24]
ATF4 (124502100): cyclic AMP-dependent transcription factor ATF-4 [K04374]
ELK1 (124509494): ETS domain-containing protein Elk-1 [K04375]
ELK4 (124509976): ETS domain-containing protein Elk-4 [K04376]
MYC (124507805): Myc proto-oncogene protein [K04377]
SRF (124528595): serum response factor [K04378]
FOS (124512631): proto-oncogene protein c-fos [K04379]
IL1R1 (124502907): interleukin 1 receptor type I [K04386]
IL1R2 (124503236): interleukin 1 receptor type II [K04387]
TGFBR2 (124526598): TGF-beta receptor type-2 isoform X1 [K04388; EC 2.7.11.30]
MAP3K1 (124517338): mitogen-activated protein kinase kinase kinase 1 isoform X1 [K04416; EC 2.7.11.25]
MAP3K3 (124513542): mitogen-activated protein kinase kinase kinase 3 isoform X1 [K04421; EC 2.7.11.25]
MAP2K4 (124519495): dual specificity mitogen-activated protein kinase kinase 4 [K04430; EC 2.7.12.2]
MAPK8 (124506951): mitogen-activated protein kinase 8 isoform X1 [K04440; EC 2.7.11.24]
MAPK9 (124514653): mitogen-activated protein kinase 9 isoform X1 [K04440; EC 2.7.11.24]
MAPK10 (124520648): mitogen-activated protein kinase 10 isoform X1 [K04440; EC 2.7.11.24]
NFATC1 (124516980): nuclear factor of activated T-cells, cytoplasmic 1 [K04446]
JUN (124516273): transcription factor AP-1 [K04448]
ATF2 (124514138): cyclic AMP-dependent transcription factor ATF-2 [K04450]
TP53 (124519563): cellular tumor antigen p53 isoform X1 [K04451]
AKT3 (124510270): RAC-gamma serine/threonine-protein kinase isoform X1 [K04456; EC 2.7.11.1]
AKT2 (124511119): RAC-beta serine/threonine-protein kinase [K04456; EC 2.7.11.1]
AKT1 (124512474): RAC-alpha serine/threonine-protein kinase [K04456; EC 2.7.11.1]
MAP3K14 (124522088): mitogen-activated protein kinase kinase kinase 14 [K04466; EC 2.7.11.25]
CHUK (124507057): inhibitor of nuclear factor kappa-B kinase subunit alpha isoform X1 [K04467; EC 2.7.11.10]
NFKB2 (124507090): nuclear factor of kappa light polypeptide gene enhancer in B-cells 2 [K04469]
EP300 (124501617): histone acetyltransferase p300 [K04498; EC 2.3.1.48]
CREBBP (124517735): CREB-binding protein isoform X1 [K04498; EC 2.3.1.48]
SMAD2 (124517096): mothers against decapentaplegic homolog 2 [K04500]
SMAD4 (124516988): mothers against decapentaplegic homolog 4 [K04501]
FOSL1 (124506148): fos-related antigen 1 isoform X1 [K04502]
CCND1 (124506147): G1/S-specific cyclin-D1 [K04503]
BCL2L1 (124503169): bcl-2-like protein 1 isoform X1 [K04570]
TGFBR1 (124502313): TGF-beta receptor type-1 isoform X1 [K04674; EC 2.7.11.30]
124501072: cyclin-dependent kinase inhibitor 2B [K04685]
XIAP (124513901): E3 ubiquitin-protein ligase XIAP [K04725; EC 2.3.2.27]
ATM (124504822): serine-protein kinase ATM isoform X1 [K04728; EC 2.7.11.1]
NFKBIA (124508912): NF-kappa-B inhibitor alpha [K04734]
RELA (124504954): transcription factor p65 [K04735]
IL2RA (124501580): interleukin 2 receptor alpha [K05068]
IL2RB (124501540): interleukin 2 receptor beta [K05069]
IL2RG (124521570): interleukin 2 receptor gamma [K05070]
TNFRSF13C (124502144): tumor necrosis factor receptor superfamily member 13C [K05151]
IL6 (124524718): interleukin 6 [K05405]
CSF2 (124523436): granulocyte-macrophage colony-stimulating factor [K05427]
IL2 (124520662): interleukin 2 [K05429]
IL15 (124520617): interleukin 15 [K05433]
LTA (124528592): lymphotoxin alpha (TNF superfamily, member 1) [K05468]
ITGAL (124517784): integrin alpha L [K05718]
TSPO (124501476): translocator protein [K05770]
LCK (124515043): tyrosine-protein kinase Lck [K05856; EC 2.7.10.2]
124505439: voltage-dependent anion channel protein 1 [K05862]
VDAC1 (124515603): voltage-dependent anion channel protein 1 [K05862]
SLC25A6 (124509313): solute carrier family 25 (mitochondrial adenine nucleotide translocator), member 4/5/6/31 [K05863]
SLC25A5 (124513873): solute carrier family 25 (mitochondrial adenine nucleotide translocator), member 4/5/6/31 [K05863]
124517976: solute carrier family 25 (mitochondrial adenine nucleotide translocator), member 4/5/6/31 [K05863]
SLC25A4 (124520964): solute carrier family 25 (mitochondrial adenine nucleotide translocator), member 4/5/6/31 [K05863]
SLC25A31 (124520991): solute carrier family 25 (mitochondrial adenine nucleotide translocator), member 4/5/6/31 [K05863]
CREB1 (124516566): cyclic AMP-responsive element-binding protein 1 [K05870]
KAT2A (124522106): histone acetyltransferase KAT2A [K06062; EC 2.3.1.48]
KAT2B (124527335): histone acetyltransferase KAT2B [K06062; EC 2.3.1.48]
PPP3R2 (124502506): serine/threonine-protein phosphatase 2B regulatory subunit [K06268]
PPP3R1 (124504103): serine/threonine-protein phosphatase 2B regulatory subunit [K06268]
124504775: T-cell surface glycoprotein CD3 delta chain [K06450]
124504771: T-cell surface glycoprotein CD3 epsilon chain [K06451]
124504774: T-cell surface glycoprotein CD3 gamma chain [K06452]
CD4 (124501369): T-cell surface glycoprotein CD4 [K06454]
ITGB2 (124526693): integrin beta 2 [K06464]
ICAM1 (124524796): intercellular adhesion molecule 1-like [K06490]
RB1 (124512196): retinoblastoma-associated protein [K06618]
E2F3 (124528848): transcription factor E2F3 [K06620]
124525759: cyclin-dependent kinase inhibitor 2A [K06621]
CDKN2C (124516229): cyclin-dependent kinase inhibitor 2C [K06622]
CDKN1A (124528296): cyclin-dependent kinase inhibitor 1A [K06625]
CCNE1 (124511276): G1/S-specific cyclin-E1 isoform X1 [K06626]
CCNE2 (124518951): G1/S-specific cyclin-E2 [K06626]
CCNA1 (124509481): cyclin-A1 [K06627]
CCNA2 (124520480): cyclin-A2 [K06627]
PTTG1 (124507069): securin-like isoform X1 [K06635]
124508736: securin-like isoform X1 [K06635]
124515405: securin-like [K06635]
BUB1B (124508713): mitotic checkpoint serine/threonine-protein kinase BUB1 beta [K06637; EC 2.7.11.1]
ATR (124526514): serine/threonine-protein kinase ATR [K06640; EC 2.7.11.1]
CHEK2 (124518366): serine/threonine-protein kinase Chk2-like isoform X1 [K06641; EC 2.7.11.1]
MAD1L1 (124519155): mitotic spindle assembly checkpoint protein MAD1-like isoform X1 [K06679]
NRP1 (124502191): neuropilin-1 isoform X1 [K06724]
124514607: MHC class I antigen [K06751]
124528147: MHC class I antigen [K06751]
124528156: MHC class I antigen [K06751]
124528157: MHC class I antigen [K06751]
124528159: MHC class I antigen [K06751]
124528160: MHC class I antigen [K06751]
124528392: MHC class I antigen [K06751]
124527968: MHC class II antigen [K06752]
124527969: MHC class II antigen [K06752]
124527970: MHC class II antigen [K06752]
124528564: MHC class II antigen [K06752]
124528600: MHC class II antigen [K06752]
124528621: MHC class II antigen [K06752]
124528730: MHC class II antigen [K06752]
124528769: MHC class II antigen [K06752]
124528840: MHC class II antigen [K06752]
124529193: MHC class II antigen [K06752]
124529194: MHC class II antigen [K06752]
IKBKB (124521298): inhibitor of nuclear factor kappa-B kinase subunit beta isoform X1 [K07209; EC 2.7.11.10]
IKBKG (124525847): NF-kappa-B essential modulator isoform X1 [K07210]
SLC2A1 (124515644): MFS transporter, SP family, solute carrier family 2 (facilitated glucose transporter), member 1 [K07299]
KRAS (124502703): GTPase KRas [K07827]
NRAS (124516245): GTPase NRas [K07828]
RAN (124522026): GTP-binding nuclear protein Ran [K07936]
ADCY1 (124524637): adenylate cyclase 1 [K08041; EC 4.6.1.1]
ADCY2 (124508049): adenylate cyclase 2 [K08042; EC 4.6.1.1]
ADCY3 (124503617): adenylate cyclase 3 [K08043; EC 4.6.1.1]
ADCY4 (124508863): adenylate cyclase 4 [K08044; EC 4.6.1.1]
ADCY5 (124526579): adenylate cyclase 5 [K08045; EC 4.6.1.1]
ADCY6 (124501854): adenylate cyclase 6 [K08046; EC 4.6.1.1]
ADCY7 (124511307): adenylate cyclase 7 [K08047; EC 4.6.1.1]
ADCY8 (124507481): adenylate cyclase 8 [K08048; EC 4.6.1.1]
ADCY9 (124517827): adenylate cyclase 9 [K08049; EC 4.6.1.1]
CANX (124514713): calnexin isoform X1 [K08054]
B2M (124508633): beta-2-microglobulin [K08055]
CALR (124523757): calreticulin [K08057]
NFYB (124501079): nuclear transcription Y subunit beta [K08065]
TRRAP (124519108): transformation/transcription domain-associated protein isoform X1 [K08874]
CREB5 (124524308): cyclic AMP-responsive element-binding protein 5 [K09047]
CREB3 (124501745): cyclic AMP-responsive element-binding protein 3 [K09048]
CREB3L1 (124506275): cyclic AMP-responsive element-binding protein 3 [K09048]
CREB3L4 (124521809): cyclic AMP-responsive element-binding protein 3 [K09048]
CREB3L2 (124523866): cyclic AMP-responsive element-binding protein 3 [K09048]
CREB3L3 (124524408): cyclic AMP-responsive element-binding protein 3 [K09048]
ATF6B (124528650): cyclic AMP-dependent transcription factor ATF-6 beta [K09049]
TCF3 (124527674): transcription factor E2-alpha [K09063]
EGR1 (124516171): early growth response protein 1 [K09203]
RELB (124511035): transcription factor RelB [K09253]
E2F2 (124515072): transcription factor E2F2 [K09389]
SPI1 (124505642): transcription factor PU.1 isoform X1 [K09438]
CCND2 (124501054): G1/S-specific cyclin-D2 [K10151]
CCND3 (124528816): G1/S-specific cyclin-D3 [K10152]
TERT (124522726): LOW QUALITY PROTEIN: telomerase reverse transcriptase-like [K11126; EC 2.7.7.49]
JAK1 (124515396): tyrosine-protein kinase JAK1 [K11217; EC 2.7.10.2]
JAK3 (124523034): tyrosine-protein kinase JAK3 isoform X1 [K11218; EC 2.7.10.2]
124522097: signal transducer and activator of transcription 5A [K11223]
STAT5B (124522246): signal transducer and activator of transcription 5B [K11224]
KAT5 (124505247): histone acetyltransferase KAT5 isoform X1 [K11304; EC 2.3.1.48]
DLG1 (124527049): disks large homolog 1 isoform X1 [K12076]
ANAPC13 (124526338): anaphase-promoting complex subunit 13 [K12456]
EGR2 (124506841): E3 SUMO-protein ligase EGR2 isoform X1 [K12496]
TGFB1 (124511094): transforming growth factor beta-1 [K13375]
TGFB2 (124510378): transforming growth factor beta-2 [K13376]
TGFB3 (124512625): transforming growth factor beta-3 [K13377]
XPO1 (124503404): exportin-1 [K14290]
VDAC2 (124506927): voltage-dependent anion channel protein 2 [K15040]
VDAC3 (124520533): voltage-dependent anion channel protein 3 [K15041]
RANBP3 (124522994): Ran-binding protein 3 [K15304]
VAC14 (124511468): vacuole morphology and inheritance protein 14 [K15305]
RANBP1 (124525687): Ran-binding protein 1 [K15306]
GPS2 (124519540): G protein pathway suppressor 2 isoform X1 [K15307]
ZFP36 (124511134): tristetraprolin [K15308]
CRTC1 (124524056): CREB-regulated transcription coactivator 1 [K15309]
CRTC2 (124521777): CREB-regulated transcription coactivator 2 [K16333]
CRTC3 (124517252): CREB-regulated transcription coactivator 3 [K16334]
NFATC2 (124502945): nuclear factor of activated T-cells, cytoplasmic 2 [K17332]
NFATC3 (124511421): nuclear factor of activated T-cells, cytoplasmic 3 [K17333]
NFATC4 (124508199): nuclear factor of activated T-cells, cytoplasmic 4 [K17334]
E2F1 (124503500): transcription factor E2F1 [K17454]
CCNB2 (124508045): G2/mitotic-specific cyclin-B2 [K21770]
ETS2 (124526099): C-ets-2 [K21932]
SMAD3 (124508465): mothers against decapentaplegic homolog 3 [K23605]
ANAPC15 (124505329): anaphase-promoting complex subunit 15 isoform X1 [K25228]
ANAPC16 (124506890): anaphase-promoting complex subunit 16 isoform X1 [K25229]

Name of this pathway: Human T-cell leukemia virus 1 infection - Lynx rufus (bobcat)
KEGG pathway lruf05166
Class: Human Diseases > Infectious disease: viral
